# Coenzyme metabolism > iron-sulfur cluster assembly machinery > cytosolic CIA system > assembly phase > electron donor complex > component TAH18

Organism: Amborella trichopoda
Source: MapMan bin assignment (PLAZA 5.0)

Genes assigned to this bin (1):
- ATR0564G081

Identifier: 7.11.3.1.1.2
Parent bin: Coenzyme metabolism > iron-sulfur cluster assembly machinery > cytosolic CIA system > assembly phase > electron donor complex
